Vitamins and Cofactor Biosynthesis in Oceanisphaera profunda SM1222
Subsystem of EMBL GEMs Oceanisphaera profunda SM1222, a genome-scale metabolic model of Oceanisphaera profunda SM1222. It holds 4 reactions and 2 genes.
The model file names no subsystems; reactions are grouped by the subsystem or pathway that their identifiers have in BiGG, VMH, KEGG or MetaCyc, so a group may be only a fragment of its pathway.

1. Acyl Carrier Protein Synthase, EC 3.6.1.-
   CoA + H2O -> 2 H+ + Pantetheine 4'-phosphate + Adenosine 3',5'-bisphosphate  (cytosol)
   Genes: WP_087038453.1

2. Hydroxymethylpyrimidine kinase (CTP)
   4-Amino-5-hydroxymethyl-2-methylpyrimidine + CTP -> 4-Amino-2-methyl-5-phosphomethylpyrimidine + CDP + H+  (cytosol)
   Genes: WP_087036080.1

3. Hydroxymethylpyrimidine kinase (UTP)
   4-Amino-5-hydroxymethyl-2-methylpyrimidine + UTP -> 4-Amino-2-methyl-5-phosphomethylpyrimidine + H+ + UDP  (cytosol)
   Genes: WP_087036080.1

4. Hydroxymethylpyrimidine kinase (GTP)
   4-Amino-5-hydroxymethyl-2-methylpyrimidine + GTP -> 4-Amino-2-methyl-5-phosphomethylpyrimidine + GDP + H+  (cytosol)
   Genes: WP_087036080.1